Organism: Candidatus Electrothrix aarhusensis. Proteins placed by automatic annotation (unreviewed entries).

Sub-pathway: pyridoxine 5'-phosphate from D-erythrose 4-phosphate
Step 3 of 5: phosphoserine transaminase (EC 2.6.1.52). Genes: serC (H206_01027, A0A3S3SPU7)
  4-(phosphooxy)-L-threonine + 2-oxoglutarate = (R)-3-hydroxy-2-oxo-4-phosphooxybutanoate + L-glutamate [RHEA:16573]
  O-phospho-L-serine + 2-oxoglutarate = 3-phosphooxypyruvate + L-glutamate [RHEA:14329]
Step 4 of 5: 4-hydroxythreonine-4-phosphate dehydrogenase (EC 1.1.1.262). Genes: pdxA (H206_02239, A0A3S3RNV3)
  4-(phosphooxy)-L-threonine + NAD(+) = 3-amino-2-oxopropyl phosphate + CO2 + NADH [RHEA:32275]
Step 5 of 5: pyridoxine 5'-phosphate synthase (EC 2.6.99.2). Genes: pdxJ (H206_00255, A0A444J1Q5)
  3-amino-2-oxopropyl phosphate + 1-deoxy-D-xylulose 5-phosphate = pyridoxine 5'-phosphate + phosphate + 2 H2O + H(+) [RHEA:15265]

Pathway: pyridoxine 5'-phosphate biosynthesis (cofactor biosynthesis) in Candidatus Electrothrix aarhusensis.
